EMBL GEMs Sphingopyxis indica DS15: Tyrosine metabolism
Organism: Sphingopyxis indica DS15
6 reactions and 3 genes.
The model file names no subsystems; reactions are grouped by the subsystem or pathway that their identifiers have in BiGG, VMH, KEGG or MetaCyc, so a group may be only a fragment of its pathway.

1. 4 Hydroxyphenylpyruvateoxygen oxidoreductase (34HPPOR), EC 1.13.11.27
   3-(4-Hydroxyphenyl)pyruvate + O2 → CO2 + Homogentisate  (cytosol)
   Genes: WP_089216825.1

2. Homogentisateoxygen 1 2 oxidoreductase  decyclizing (HGNTOR), EC 1.13.11.5
   O2 + Homogentisate → H+ + 4 Maleylacetoacetate  (cytosol)

3. Maleylacetoacetate isomerase (MACACI), EC 5.2.1.2
   4 Maleylacetoacetate → 4 Fumarylacetoacetate  (cytosol)
   Genes: WP_089214493.1

4. Fumarylacetoacetase (FUMAC), EC 3.7.1.2
   H2O + 4 Fumarylacetoacetate → Acetoacetate + Fumarate + H+  (cytosol)

5. 4 carboxy 2 hydroxymuconate 6 semialdehyde dehydrogenase (4C2HM6SADH), EC 1.2.1.60
   H2O + NAD+ + 2-Hydroxy-5-carboxymethylmuconate-Semialdehyde → 2 H+ + NADH + 5-Carboxymethyl-2-hydroxymuconate  (cytosol)

6. 2-hydroxyhepta-2,4-diene-1,7-dioate isomerase (HHDDI)
   2-Hydroxyhepta-2-4-dienedioate ⇌ 2-Oxohept-3-ene-1,7-dioate  (cytosol)
   Genes: WP_089216015.1

Genes: WP_089216825.1, WP_089216015.1, WP_089214493.1